One subsystem of 9627 (GEMsforTrophicLevels), a genome-scale metabolic model of Vulpes vulpes: 19 reactions and 51 genes.

1. HMR_4537, EC 1.14.16.4
   O2 + tetrahydrobiopterin + tryptophan => 4alpha-hydroxytetrahydrobiopterin + 5-hydroxy-L-tryptophan  (cytosol)
   Genes: TPH2 or TPH1

2. HMR_4545, EC 4.1.1.28
   5-hydroxy-L-tryptophan + H+ => CO2 + serotonin  (cytosol)
   Genes: DDC
   Evidence: PMID 11513473

3. HMR_4546, EC 2.3.1.87
   acetyl-CoA + serotonin => CoA + H+ + N-acetyl-serotonin  (cytosol)
   Genes: AANAT

4. HMR_4547, EC 2.1.1.4
   N-acetyl-serotonin + SAM => H+ + melatonin + SAH  (cytosol)
   Genes: ASMT

5. HMR_4548, EC 1.14.14.1
   6-hydroxymelatonin + H+ <=> hydroxide + melatonin  (cytosol)
   Genes: CYP1A1 or CYP1A2 or CYP1B1
   Evidence: PMID 12044950

6. HMR_4552
   hydroxide + melatonin <=> melatonin radical  (cytosol)
   Evidence: PMID 12044950

7. HMR_4553
   cyclic-3-hydroxymelatonin + H2O <=> hydroxide + melatonin radical  (cytosol)
   Evidence: PMID 12044950

8. HMR_4550, EC 1.13.11.52
   melatonin + O2 => formyl-N-acetyl-5-methoxykynurenamine  (cytosol)
   Genes: IDO1 or IDO2
   Evidence: PMID 12044950

9. HMR_4551
   2 formyl-N-acetyl-5-methoxykynurenamine + H2O2 => CO2 + formate + H+ + 2 N-acetyl-5-methoxykynuramine  (cytosol)
   Evidence: PMID 12044950

10. HMR_4554
   6-hydroxy-1,2,3,4-tetrahydro-beta-carboline + H2O <=> formaldehyde + serotonin  (cytosol)
   Evidence: PMID 8891913

11. HMR_4555, EC 2.1.1.49
   SAM + serotonin => H+ + N-methylserotonin + SAH  (cytosol)
   Genes: LOC112926001

12. HMR_4556, EC 2.1.1.49
   N-methylserotonin + SAM <=> bufotenine + 2 H+ + SAH  (cytosol)
   Genes: LOC112926001

13. HMR_4557, EC 1.13.11.52
   O2 + serotonin => formyl-5-hydroxykynurenamine  (cytosol)
   Genes: IDO1 or IDO2

14. HMR_4558, EC 1.4.3.4
   H2O + O2 + serotonin => 5-hydroxyindoleacetaldehyde + H+ + H2O2 + NH3  (cytosol)
   Genes: MAOA or MAOB

15. HMR_4559, EC 1.2.1.3
   5-hydroxyindoleacetaldehyde + H2O + NAD+ => 5-hydroxyindoleacetate + 2 H+ + NADH  (cytosol)
   Genes: ENSVVUG00000003042 or ALDH9A1 or ALDH2 or ENSVVUG00000015888 or ALDH1B1 or ENSVVUG00000030039 or ENSVVUG00000030040 or ALDH7A1
   Evidence: PMID 8155713, 8605195

16. HMR_4564, EC 2.1.1.4
   5-hydroxyindoleacetate + SAM => 5-methoxyindoleacetate + H+ + SAH  (cytosol)
   Genes: ASMT

17. HMR_4561, EC 1.1.1.1
   5-hydroxyindoleacetaldehyde + H+ + NADPH <=> 5-hydroxytryptophol + NADP+  (cytosol)
   Genes: LOC112932644 or ADH4 or LOC112932667 or ADHFE1
   Evidence: PMID 10336614

18. HMR_4563, EC 2.1.1.6
   5-hydroxytryptophol + SAM => 5-methoxytryptophol + H+ + SAH  (cytosol)
   Genes: LRRC51 or COMT
   Evidence: PMID 7743212, 11821057

19. HMR_4549, EC 2.8.2.-
   6-hydroxymelatonin-sulfate + H+ <=> 6-hydroxymelatonin + sulfite  (cytosol)
   Genes: SULT4A1 or LOC112917464 or CHST9 or SULT1B1 or UST or ENSVVUG00000006866 or NDST1 or LOC112931013 or LOC112930966 or HS6ST1 or LOC112929150 or LOC112929020 or ENSVVUG00000013860 or CHST7 or CHST8 or LOC112922650 or CHST4 or CHST2 or GAL3ST2 or NDST2 or GAL3ST4 or GAL3ST3 or CHST10 or HS2ST1

Subsystem: Serotonin and melatonin biosynthesis